EMBL GEMs Sphingobacterium mizutaii DSM 11724: Transport, Inner Membrane
Organism: Sphingobacterium mizutaii DSM 11724
106 reactions and 38 genes.
The model file names no subsystems; reactions are grouped by the subsystem or pathway that their identifiers have in BiGG, VMH, KEGG or MetaCyc, so a group may be only a fragment of its pathway.

1. 1,2 diacylglycerol transport via flipping (periplasm to cytoplasm, n-C14:0) (12DGR140tipp)
   1,2-Diacyl-sn-glycerol (ditetradecanoyl, n-C14:0) [periplasm] → 1,2-Diacyl-sn-glycerol (ditetradecanoyl, n-C14:0) [cytosol]

2. 2-Acyl-sn-glycero-3-phosphoglycerol (n-C16:1) transporter via facilitated diffusion (periplasm) (2AGPG161tipp)
   2-Acyl-sn-glycero-3-phosphoglycerol (n-C16:1) [periplasm] → 2-Acyl-sn-glycero-3-phosphoglycerol (n-C16:1) [cytosol]

3. 2DHGLCNkt tpp (2DHGLCNkt_tpp)
   H+ [periplasm] + 2-Dehydro-D-gluconate [periplasm] → H+ [cytosol] + 2-Dehydro-D-gluconate [cytosol]

4. 3,4DHBZ1t LPAREN pp RPAREN (3_4DHBZ1t_pp)
   H+ [periplasm] + 3,4-Dihydroxybenzoate [periplasm] ⇌ H+ [cytosol] + 3,4-Dihydroxybenzoate [cytosol]

5. 4 hydroxyphenylacetate transport in via proton symport periplasm (4HOXPACt2pp)
   H+ [periplasm] + 4-Hydroxyphenylacetate [periplasm] → H+ [cytosol] + 4-Hydroxyphenylacetate [cytosol]
   Genes: CKW03_RS06715 or CKW03_RS18360

6. 5-Dehydro-D-gluconate transport via proton symport, reversible (periplasm) (5DGLCNt2rpp)
   5-Dehydro-D-gluconate [periplasm] + H+ [periplasm] ⇌ 5-Dehydro-D-gluconate [cytosol] + H+ [cytosol]
   Genes: CKW03_RS11285

7. Acetate reversible transport via proton symport (periplasm) (ACt2rpp)
   Acetate [periplasm] + H+ [periplasm] ⇌ Acetate [cytosol] + H+ [cytosol]
   Genes: dctA

8. Na+/Acetate symport (periplasm) (ACt4pp)
   Acetate [periplasm] + Sodium [periplasm] ⇌ Acetate [cytosol] + Sodium [cytosol]
   Genes: CKW03_RS07810

9. Adenosine transport in via proton symport (periplasm) (ADNt2pp)
   Adenosine [periplasm] + H+ [periplasm] ⇌ Adenosine [cytosol] + H+ [cytosol]
   Genes: CKW03_RS04855

10. D-alanyl-D-alanine (DalaDala) transport via ABC system (periplasm) (ALAALAabcpp)
   ATP [cytosol] + H2O [cytosol] + D-Alanyl-D-alanine [periplasm] → ADP [cytosol] + D-Alanyl-D-alanine [cytosol] + H+ [cytosol] + Phosphate [cytosol]

11. Arsenite transporter via sodium antiport (periplasm) (ASO3t4pp)
   Arsenite [cytosol] + Sodium [periplasm] → Sodium [cytosol] + Arsenite [periplasm]
   Genes: arsB

12. Aspartate transport via proton symport (2 H) (periplasm) (ASPt2_2pp)
   L-Aspartate [periplasm] + 2 H+ [periplasm] → L-Aspartate [cytosol] + 2 H+ [cytosol]
   Genes: dctA

13. L-aspartate transport in via proton symport (periplasm) (ASPt2pp)
   L-Aspartate [periplasm] + H+ [periplasm] → L-Aspartate [cytosol] + H+ [cytosol]
   Genes: CKW03_RS10610

14. Benzoate transport in via proton symport (periplasm) (BZt1pp)
   H+ [periplasm] + Benzoate [periplasm] → H+ [cytosol] + Benzoate [cytosol]
   Genes: dctA

15. Choline transport via proton symport (periplasm) (CHLt2pp)
   Choline [periplasm] + H+ [periplasm] → Choline [cytosol] + H+ [cytosol]
   Genes: CKW03_RS08190

16. CO2 transporter via diffusion (periplasm) (CO2tpp)
   CO2 [periplasm] ⇌ CO2 [cytosol]
   Genes: none (spontaneous)

17. L-carnitine outward transport (H+ antiport) (CRNt2rpp)
   L-Carnitine [periplasm] + H+ [periplasm] ⇌ L-Carnitine [cytosol] + H+ [cytosol]
   Genes: CKW03_RS02595

18. Cytidine transport in via proton symport (periplasm) (CYTDt2pp)
   Cytidine [periplasm] + H+ [periplasm] ⇌ Cytidine [cytosol] + H+ [cytosol]
   Genes: CKW03_RS04855

19. Deoxyadenosine transport in via proton symport (periplasm) (DADNt2pp)
   Deoxyadenosine [periplasm] + H+ [periplasm] → Deoxyadenosine [cytosol] + H+ [cytosol]
   Genes: CKW03_RS04855

20. D-alanine transport in via proton symport (periplasm) (DALAt2pp)
   D-Alanine [periplasm] + H+ [periplasm] → D-Alanine [cytosol] + H+ [cytosol]

21. D-arabinose transport via proton antiport (periplasm) (DARBt3ipp)
   H+ [periplasm] + D Arabinose [cytosol] → H+ [cytosol] + D Arabinose [periplasm]
   Genes: CKW03_RS06530

22. Deoxycytidine transport in via proton symport (periplasm) (DCYTt2pp)
   Deoxycytidine [periplasm] + H+ [periplasm] → Deoxycytidine [cytosol] + H+ [cytosol]
   Genes: CKW03_RS04855

23. Deoxyguanosine transport in via proton symport (periplasm) (DGSNt2pp)
   Deoxyguanosine [periplasm] + H+ [periplasm] → Deoxyguanosine [cytosol] + H+ [cytosol]
   Genes: CKW03_RS04855

24. Deoxyinosine transport in via proton symport (periplasm) (DINSt2pp)
   Deoxyinosine [periplasm] + H+ [periplasm] → Deoxyinosine [cytosol] + H+ [cytosol]
   Genes: CKW03_RS04855

25. Deoxyuridine transport in via proton symport (periplasm) (DURIt2pp)
   Deoxyuridine [periplasm] + H+ [periplasm] → Deoxyuridine [cytosol] + H+ [cytosol]
   Genes: CKW03_RS04855

26. Ethanol reversible transport via diffusion (periplasm) (ETOHtrpp)
   Ethanol [periplasm] ⇌ Ethanol [cytosol]
   Genes: none (spontaneous)

27. Fatty-acid--CoA ligase (isobutanoate transport via vectoral Co-A coupling) (FACOAL40It2pp)
   ATP [cytosol] + Coenzyme A [cytosol] + H+ [periplasm] + Isobutyrate [periplasm] → AMP [cytosol] + H+ [cytosol] + Diphosphate [cytosol] + Isobutyryl-CoA [cytosol]

28. Enterochelin transport (secretion) (FEENTERtpp)
   Enterochelin [cytosol] + H+ [periplasm] → H+ [cytosol] + Enterochelin [periplasm]

29. L-fucose transport via proton symport (periplasm) (FUCtpp)
   L-Fucose [periplasm] + H+ [periplasm] ⇌ L-Fucose [cytosol] + H+ [cytosol]
   Genes: fucP

30. Fumarate transport via proton symport (2 H) (periplasm) (FUMt2_2pp)
   Fumarate [periplasm] + 2 H+ [periplasm] → Fumarate [cytosol] + 2 H+ [cytosol]
   Genes: dctA

31. Sn-glycerol-3-phosphoethanolamine transport via ABC system (periplasm) (G3PEabcpp)
   ATP [cytosol] + H2O [cytosol] + Sn-Glycero-3-phosphoethanolamine [periplasm] → ADP [cytosol] + Sn-Glycero-3-phosphoethanolamine [cytosol] + H+ [cytosol] + Phosphate [cytosol]

32. Sn-glycerol-3-phosphoglycerol transport via ABC system (periplasm) (G3PGabcpp)
   ATP [cytosol] + H2O [cytosol] + Glycerophosphoglycerol [periplasm] → ADP [cytosol] + Glycerophosphoglycerol [cytosol] + H+ [cytosol] + Phosphate [cytosol]

33. D-galactose transport via ABC system (periplasm) (GALabcpp), EC 3.6.3.17
   ATP [cytosol] + H2O [cytosol] + D-Galactose [periplasm] → ADP [cytosol] + D-Galactose [cytosol] + H+ [cytosol] + Phosphate [cytosol]

34. L-galactonate transport via proton symport (periplasm) (GALCTNLt2pp)
   L-Galactonate [periplasm] + H+ [periplasm] → L-Galactonate [cytosol] + H+ [cytosol]
   Genes: CKW03_RS18360

35. D-galacturonate transport via proton symport, reversible (periplasm) (GALURt2rpp)
   D-Galacturonate [periplasm] + H+ [periplasm] ⇌ D-Galacturonate [cytosol] + H+ [cytosol]
   Genes: CKW03_RS11805 or CKW03_RS05015

36. D-gluconate transport via proton symport, reversible (periplasm) (GLCNt2rpp)
   D-Gluconate [periplasm] + H+ [periplasm] ⇌ D-Gluconate [cytosol] + H+ [cytosol]
   Genes: CKW03_RS11285

37. D-glucuronate transport via proton symport, reversible (periplasm) (GLCURt2rpp)
   D-Glucuronate [periplasm] + H+ [periplasm] ⇌ D-Glucuronate [cytosol] + H+ [cytosol]
   Genes: CKW03_RS11805 or CKW03_RS05015

38. L-glutamate transport via proton symport, reversible (periplasm) (GLUt2rpp)
   L-Glutamate [periplasm] + H+ [periplasm] ⇌ L-Glutamate [cytosol] + H+ [cytosol]
   Genes: CKW03_RS10610

39. Glycerol-3-phosphate : phosphate antiporter (periplasm) (GLYC3Pt6pp)
   Phosphate [cytosol] + Glycerol 3-phosphate [periplasm] → Glycerol 3-phosphate [cytosol] + Phosphate [periplasm]

40. Glycolate transport via proton symport, reversible (periplasm) (GLYCLTt2rpp)
   Glycolate [periplasm] + H+ [periplasm] ⇌ Glycolate [cytosol] + H+ [cytosol]

41. Glycolate transport via sodium symport (periplasm) (GLYCLTt4pp)
   Glycolate [periplasm] + Sodium [periplasm] → Glycolate [cytosol] + Sodium [cytosol]
   Genes: CKW03_RS07810

42. Glycerol transport via channel (periplasm) (GLYCtpp)
   Glycerol [cytosol] ⇌ Glycerol [periplasm]
   Genes: none (spontaneous)

43. Guanosine transport in via proton symport (periplasm) (GSNt2pp)
   Guanosine [periplasm] + H+ [periplasm] → Guanosine [cytosol] + H+ [cytosol]
   Genes: CKW03_RS04855

44. H2O transport via diffusion (periplasm) (H2Otpp)
   H2O [periplasm] ⇌ H2O [cytosol]
   Genes: aqpZ (can also be spontaneous)

45. Hydrogen transport diffusion (periplasm) (H2tpp)
   H2 [periplasm] ⇌ H2 [cytosol]
   Genes: none (spontaneous)

46. L-histidine reversible transport via proton symport (periplasm) (HISt2rpp)
   H+ [periplasm] + L-Histidine [periplasm] ⇌ H+ [cytosol] + L-Histidine [cytosol]
   Genes: CKW03_RS14380

47. L-idonate transport via proton symport, reversible (periplasm) (IDONt2rpp), EC 3.6.3
   H+ [periplasm] + L-Idonate [periplasm] ⇌ H+ [cytosol] + L-Idonate [cytosol]
   Genes: CKW03_RS11285

48. Indole transport via proton symport, irreversible (periplasm) (INDOLEt2pp)
   H+ [cytosol] + Indole [cytosol] → H+ [periplasm] + Indole [periplasm]
   Genes: WP_093095997.1 or CKW03_RS10060 or CKW03_RS05245 or (WP_093095997.1 and CKW03_RS05240) or (CKW03_RS05240 and CKW03_RS05245) or (CKW03_RS05240 and CKW03_RS05245 and CKW03_RS05250)

49. Na+/myo-inositol symporter (periplasm) (INOSTt4pp)
   Myo-Inositol [periplasm] + Sodium [periplasm] → Myo-Inositol [cytosol] + Sodium [cytosol]
   Genes: WP_093099311.1

50. Inosine transport in via proton symport (periplasm) (INSt2pp)
   H+ [periplasm] + Inosine [periplasm] ⇌ H+ [cytosol] + Inosine [cytosol]
   Genes: CKW03_RS04855

51. KDO(2)-lipid IV A transport via ABC system (periplasm) (K2L4Aabcpp)
   ATP [cytosol] + H2O [cytosol] + KDO(2)-lipid IV(A) [cytosol] → ADP [cytosol] + H+ [cytosol] + Phosphate [cytosol] + KDO(2)-lipid IV(A) [periplasm]
   Genes: CKW03_RS08965 or WP_093100199.1 or CKW03_RS02195

52. L-lysine transport out via proton antiport (cytoplasm to periplasm) (LYSt3pp)
   L-Lysine [cytosol] + H+ [periplasm] → H+ [cytosol] + L-Lysine [periplasm]
   Genes: CKW03_RS10475

53. L-Lyxose transport via proton symport (periplasm) (LYXt2pp)
   H+ [periplasm] + L-Lyxose [periplasm] → H+ [cytosol] + L-Lyxose [cytosol]
   Genes: rhaT

54. D-Malate transport via proton symport (2 H) (periplasm) (MALDt2_2pp)
   2 H+ [periplasm] + D-Malate [periplasm] → 2 H+ [cytosol] + D-Malate [cytosol]
   Genes: dctA

55. Malate transport via proton symport (2 H) (periplasm) (MALt2_2pp)
   2 H+ [periplasm] + L-Malate [periplasm] → 2 H+ [cytosol] + L-Malate [cytosol]
   Genes: dctA

56. Methanol reversible transport via diffusion (periplasm) (MEOHtrpp)
   Methanol [periplasm] ⇌ Methanol [cytosol]
   Genes: none (spontaneous)

57. Oxaloacetate transport via proton symport 2 H  periplasm (OAAt2_2pp)
   2 H+ [periplasm] + Oxaloacetate [periplasm] → 2 H+ [cytosol] + Oxaloacetate [cytosol]
   Genes: CKW03_RS06645 or dctA

58. Orotate transport via proton symport (2 H) (periplasm) (OROTt2_2pp)
   2 H+ [periplasm] + Orotate [periplasm] → 2 H+ [cytosol] + Orotate [cytosol]
   Genes: dctA

59. Oxalate:Formate antiporter (periplasm) (OXFOt4pp)
   Formate [cytosol] + Oxalate [periplasm] ⇌ Oxalate [cytosol] + Formate [periplasm]

60. Phosphatidate transport via ABC system (n-C12:0, periplasm) (PA120abcpp)
   ATP [cytosol] + H2O [cytosol] + 1,2-didodecanoyl-sn-glycerol 3-phosphate [cytosol] → ADP [cytosol] + H+ [cytosol] + Phosphate [cytosol] + 1,2-didodecanoyl-sn-glycerol 3-phosphate [periplasm]
   Genes: CKW03_RS08965 or WP_093100199.1 or CKW03_RS02195

61. Phosphatidate transport via ABC system (n-C14:0, periplasm) (PA140abcpp)
   ATP [cytosol] + H2O [cytosol] + 1,2-ditetradecanoyl-sn-glycerol 3-phosphate [cytosol] → ADP [cytosol] + H+ [cytosol] + Phosphate [cytosol] + 1,2-ditetradecanoyl-sn-glycerol 3-phosphate [periplasm]
   Genes: CKW03_RS08965 or WP_093100199.1 or CKW03_RS02195

62. Phosphatidate transport via ABC system (n-C14:1, periplasm) (PA141abcpp)
   ATP [cytosol] + H2O [cytosol] + 1,2-ditetradec-7-enoyl-sn-glycerol 3-phosphate [cytosol] → ADP [cytosol] + H+ [cytosol] + Phosphate [cytosol] + 1,2-ditetradec-7-enoyl-sn-glycerol 3-phosphate [periplasm]
   Genes: CKW03_RS08965 or WP_093100199.1 or CKW03_RS02195

63. Phosphatidate transport via ABC system (n-C16:0, periplasm) (PA160abcpp)
   ATP [cytosol] + H2O [cytosol] + 1,2-dihexadecanoyl-sn-glycerol 3-phosphate [cytosol] → ADP [cytosol] + H+ [cytosol] + Phosphate [cytosol] + 1,2-dihexadecanoyl-sn-glycerol 3-phosphate [periplasm]
   Genes: CKW03_RS08965 or WP_093100199.1 or CKW03_RS02195

64. Phosphatidate transport via ABC system (n-C16:1, periplasm) (PA161abcpp)
   ATP [cytosol] + H2O [cytosol] + 1,2-dihexadec-9-enoyl-sn-glycerol 3-phosphate [cytosol] → ADP [cytosol] + H+ [cytosol] + Phosphate [cytosol] + 1,2-dihexadec-9-enoyl-sn-glycerol 3-phosphate [periplasm]
   Genes: CKW03_RS08965 or WP_093100199.1 or CKW03_RS02195

65. Phosphatidate transport via ABC system (n-C18:0, periplasm) (PA180abcpp)
   ATP [cytosol] + H2O [cytosol] + 1,2-dioctadecanoyl-sn-glycerol 3-phosphate [cytosol] → ADP [cytosol] + H+ [cytosol] + Phosphate [cytosol] + 1,2-dioctadecanoyl-sn-glycerol 3-phosphate [periplasm]
   Genes: CKW03_RS08965 or WP_093100199.1 or CKW03_RS02195

66. Phosphatidate transport via ABC system (n-C18:1, periplasm) (PA181abcpp)
   ATP [cytosol] + H2O [cytosol] + 1,2-dioctadec-11-enoyl-sn-glycerol 3-phosphate [cytosol] → ADP [cytosol] + H+ [cytosol] + Phosphate [cytosol] + 1,2-dioctadec-11-enoyl-sn-glycerol 3-phosphate [periplasm]
   Genes: CKW03_RS08965 or WP_093100199.1 or CKW03_RS02195

67. Phenylacetic acid transport via sodium symport MSF (PACt3)
   Sodium [periplasm] + Phenylacetic acid [periplasm] ⇌ Sodium [cytosol] + Phenylacetic acid [cytosol]

68. Phosphatidylethanolamine transport via ABC system (n-C12:0, periplasm) (PE120abcpp)
   ATP [cytosol] + H2O [cytosol] + Phosphatidylethanolamine (didodecanoyl, n-C12:0) [cytosol] → ADP [cytosol] + H+ [cytosol] + Phosphate [cytosol] + Phosphatidylethanolamine (didodecanoyl, n-C12:0) [periplasm]
   Genes: CKW03_RS08965 or CKW03_RS14305 or WP_093100199.1 or CKW03_RS02195

69. Phosphatidylethanolamine transport via ABC system (n-C14:0, periplasm) (PE140abcpp)
   ATP [cytosol] + H2O [cytosol] + Phosphatidylethanolamine (ditetradecanoyl, n-C14:0) [cytosol] → ADP [cytosol] + H+ [cytosol] + Phosphate [cytosol] + Phosphatidylethanolamine (ditetradecanoyl, n-C14:0) [periplasm]
   Genes: CKW03_RS08965 or WP_093100199.1 or CKW03_RS02195

70. Phosphatidylethanolamine transport via ABC system (n-C14:1, periplasm) (PE141abcpp)
   ATP [cytosol] + H2O [cytosol] + Phosphatidylethanolamine (ditetradec-7-enoyl, n-C14:1) [cytosol] → ADP [cytosol] + H+ [cytosol] + Phosphate [cytosol] + Phosphatidylethanolamine (ditetradec-7-enoyl, n-C14:1) [periplasm]
   Genes: CKW03_RS08965 or WP_093100199.1 or CKW03_RS02195

71. Phosphatidylethanolamine transport via ABC system (n-C16:0, periplasm) (PE160abcpp)
   ATP [cytosol] + H2O [cytosol] + Phosphatidylethanolamine (dihexadecanoyl, n-C16:0) [cytosol] → ADP [cytosol] + H+ [cytosol] + Phosphate [cytosol] + Phosphatidylethanolamine (dihexadecanoyl, n-C16:0) [periplasm]
   Genes: CKW03_RS08965 or CKW03_RS14305 or WP_093100199.1 or CKW03_RS02195

72. Phosphatidylethanolamine transport via ABC system (n-C16:1, periplasm) (PE161abcpp)
   ATP [cytosol] + H2O [cytosol] + Phosphatidylethanolamine (dihexadec-9enoyl, n-C16:1) [cytosol] → ADP [cytosol] + H+ [cytosol] + Phosphate [cytosol] + Phosphatidylethanolamine (dihexadec-9enoyl, n-C16:1) [periplasm]
   Genes: CKW03_RS08965 or CKW03_RS14305 or WP_093100199.1 or CKW03_RS02195

73. Phosphatidylethanolamine transport via ABC system (n-C18:0, periplasm) (PE180abcpp)
   ATP [cytosol] + H2O [cytosol] + Phosphatidylethanolamine (dioctadecanoyl, n-C18:0) [cytosol] → ADP [cytosol] + H+ [cytosol] + Phosphate [cytosol] + Phosphatidylethanolamine (dioctadecanoyl, n-C18:0) [periplasm]
   Genes: CKW03_RS08965 or CKW03_RS14305 or WP_093100199.1 or CKW03_RS02195

74. Phosphatidylethanolamine transport via ABC system (n-C18:1, periplasm) (PE181abcpp)
   ATP [cytosol] + H2O [cytosol] + Phosphatidylethanolamine (dioctadec-11-enoyl, n-C18:1) [cytosol] → ADP [cytosol] + H+ [cytosol] + Phosphate [cytosol] + Phosphatidylethanolamine (dioctadec-11-enoyl, n-C18:1) [periplasm]
   Genes: CKW03_RS08965 or CKW03_RS14305 or WP_093100199.1 or CKW03_RS02195

75. Phosphatidylglycerol transport via ABC system (n-C12:0, periplasm) (PG120abcpp)
   ATP [cytosol] + H2O [cytosol] + Phosphatidylglycerol (didodecanoyl, n-C12:0) [cytosol] → ADP [cytosol] + H+ [cytosol] + Phosphate [cytosol] + Phosphatidylglycerol (didodecanoyl, n-C12:0) [periplasm]
   Genes: CKW03_RS08965 or WP_093100199.1 or CKW03_RS02195

76. Phosphatidylglycerol transport via ABC system (n-C14:0, periplasm) (PG140abcpp)
   ATP [cytosol] + H2O [cytosol] + Phosphatidylglycerol (ditetradecanoyl, n-C14:0) [cytosol] → ADP [cytosol] + H+ [cytosol] + Phosphate [cytosol] + Phosphatidylglycerol (ditetradecanoyl, n-C14:0) [periplasm]
   Genes: CKW03_RS08965 or WP_093100199.1 or CKW03_RS02195

77. Phosphatidylglycerol transport via ABC system (n-C14:1, periplasm) (PG141abcpp)
   ATP [cytosol] + H2O [cytosol] + Phosphatidylglycerol (ditetradec-7-enoyl, n-C14:1) [cytosol] → ADP [cytosol] + H+ [cytosol] + Phosphate [cytosol] + Phosphatidylglycerol (ditetradec-7-enoyl, n-C14:1) [periplasm]
   Genes: CKW03_RS08965 or WP_093100199.1 or CKW03_RS02195

78. Phosphatidylglycerol transport via ABC system (n-C16:0, periplasm) (PG160abcpp)
   ATP [cytosol] + H2O [cytosol] + Phosphatidylglycerol (dihexadecanoyl, n-C16:0) [cytosol] → ADP [cytosol] + H+ [cytosol] + Phosphate [cytosol] + Phosphatidylglycerol (dihexadecanoyl, n-C16:0) [periplasm]
   Genes: CKW03_RS08965 or WP_093100199.1 or CKW03_RS02195

79. Phosphatidylglycerol transport via ABC system (n-C16:1, periplasm) (PG161abcpp)
   ATP [cytosol] + H2O [cytosol] + Phosphatidylglycerol (dihexadec-9-enoyl, n-C16:1) [cytosol] → ADP [cytosol] + H+ [cytosol] + Phosphate [cytosol] + Phosphatidylglycerol (dihexadec-9-enoyl, n-C16:1) [periplasm]
   Genes: CKW03_RS08965 or WP_093100199.1 or CKW03_RS02195

80. Phosphatidylglycerol transport via ABC system (n-C18:0, periplasm) (PG180abcpp)
   ATP [cytosol] + H2O [cytosol] + Phosphatidylglycerol (dioctadecanoyl, n-C18:0) [cytosol] → ADP [cytosol] + H+ [cytosol] + Phosphate [cytosol] + Phosphatidylglycerol (dioctadecanoyl, n-C18:0) [periplasm]
   Genes: CKW03_RS08965 or WP_093100199.1 or CKW03_RS02195

81. Phosphatidylglycerol transport via ABC system (n-C18:1, periplasm) (PG181abcpp)
   ATP [cytosol] + H2O [cytosol] + Phosphatidylglycerol (dioctadec-11-enoyl, n-C18:1) [cytosol] → ADP [cytosol] + H+ [cytosol] + Phosphate [cytosol] + Phosphatidylglycerol (dioctadec-11-enoyl, n-C18:1) [periplasm]
   Genes: CKW03_RS08965 or WP_093100199.1 or CKW03_RS02195

82. Phosphatidylglycerophosphate transport via ABC system (n-C16:1, periplasm) (PGP161abcpp)
   ATP [cytosol] + H2O [cytosol] + Phosphatidylglycerophosphate (dihexadec-9-enoyl, n-C16:1) [cytosol] → ADP [cytosol] + H+ [cytosol] + Phosphate [cytosol] + Phosphatidylglycerophosphate (dihexadec-9-enoyl, n-C16:1) [periplasm]
   Genes: CKW03_RS08965 or CKW03_RS14305 or WP_093100199.1 or CKW03_RS02195

83. Protoheme transport via ABC system (periplasm) (PHEMEabcpp), EC 3.6.3.41
   ATP [cytosol] + H2O [cytosol] + Protoheme [cytosol] → ADP [cytosol] + H+ [cytosol] + Phosphate [cytosol] + Protoheme [periplasm]
   Genes: secDF and yajC and tgt

84. L-phenylalanine reversible transport via proton symport (periplasm) (PHEt2rpp)
   H+ [periplasm] + L-Phenylalanine [periplasm] ⇌ H+ [cytosol] + L-Phenylalanine [cytosol]
   Genes: CKW03_RS14380 or CKW03_RS00440

85. Inorganic diphosphatase (one proton translocation) (periplasm) (PPA_1pp), EC 3.6.1.1
   H2O [cytosol] + Diphosphate [cytosol] → 2 Phosphate [cytosol] + H+ [periplasm]
   Genes: CKW03_RS15085

86. Na+/Propionate symporter (periplasm) (PPAt4pp)
   Sodium [periplasm] + Propionate (n-C3:0) [periplasm] → Sodium [cytosol] + Propionate (n-C3:0) [cytosol]
   Genes: CKW03_RS19980

87. L-proline reversible transport via proton symport (periplasm) (PROt2rpp)
   H+ [periplasm] + L-Proline [periplasm] ⇌ H+ [cytosol] + L-Proline [cytosol]
   Genes: CKW03_RS02595

88. Na+/Proline-L symporter (periplasm) (PROt4pp)
   Sodium [periplasm] + L-Proline [periplasm] → Sodium [cytosol] + L-Proline [cytosol]
   Genes: CKW03_RS19980

89. L-rhamnose transport via proton symport (periplasm) (RMNtpp)
   H+ [periplasm] + L-Rhamnose [periplasm] → H+ [cytosol] + L-Rhamnose [cytosol]
   Genes: rhaT

90. Shikimate transport in via proton symport (periplasm) (SKMt2pp)
   H+ [periplasm] + Shikimate [periplasm] → H+ [cytosol] + Shikimate [cytosol]
   Genes: CKW03_RS02595

91. Succinate transport via proton symport (2 H) (periplasm) (SUCCt2_2pp)
   2 H+ [periplasm] + Succinate [periplasm] → 2 H+ [cytosol] + Succinate [cytosol]
   Genes: dctA

92. Taurine transport via ABC system (periplasm) (TAURabcpp), EC 3.6.3.36
   ATP [cytosol] + H2O [cytosol] + Taurine [periplasm] → ADP [cytosol] + H+ [cytosol] + Phosphate [cytosol] + Taurine [cytosol]

93. Thymidine transport in via proton symport (periplasm) (THMDt2pp)
   H+ [periplasm] + Thymidine [periplasm] ⇌ H+ [cytosol] + Thymidine [cytosol]
   Genes: CKW03_RS04855

94. L-tryptophan reversible transport via proton symport (periplasm) (TRPt2rpp)
   H+ [periplasm] + L-Tryptophan [periplasm] ⇌ H+ [cytosol] + L-Tryptophan [cytosol]
   Genes: CKW03_RS14380

95. L-tyrosine reversible transport via proton symport (periplasm) (TYRt2rpp)
   H+ [periplasm] + L-Tyrosine [periplasm] ⇌ H+ [cytosol] + L-Tyrosine [cytosol]
   Genes: CKW03_RS14380 or CKW03_RS00440

96. Uridine transport in via proton symport (periplasm) (URIt2pp)
   H+ [periplasm] + Uridine [periplasm] ⇌ H+ [cytosol] + Uridine [cytosol]
   Genes: CKW03_RS04855

97. Xanthosine transport via proton symport (periplasm) (XTSNt2rpp)
   H+ [periplasm] + Xanthosine [periplasm] ⇌ H+ [cytosol] + Xanthosine [cytosol]
   Genes: CKW03_RS04855

98. D-xylose transport in via proton symport (periplasm) (XYLt2pp)
   H+ [periplasm] + D-Xylose [periplasm] → H+ [cytosol] + D-Xylose [cytosol]
   Genes: CKW03_RS10305

99. Arsenate reversible transport via symport (periplasm) (ASO4rt2rpp)
   H+ [periplasm] + Arsenate [periplasm] ⇌ Arsenate [cytosol] + H+ [cytosol]
   Genes: CKW03_RS19285

100. Arsenate transporter via sodium antiport (periplasm) (ASO4t4pp)
   Arsenate [cytosol] + Sodium [periplasm] → Sodium [cytosol] + Arsenate [periplasm]
   Genes: arsB

101. D-carnitine outward transport (H+ antiport) (CRNDt2rpp)
   D-Carnitine [periplasm] + H+ [periplasm] ⇌ D-Carnitine [cytosol] + H+ [cytosol]
   Genes: CKW03_RS02595

102. L-carnitine/D-carnitine antiporter (periplasm) (CRNt8pp)
   D-Carnitine [cytosol] + L-Carnitine [periplasm] → L-Carnitine [cytosol] + D-Carnitine [periplasm]

103. Ammonium transport out via K+ antiport (periplasm) (NH4t4pp)
   Potassium [cytosol] + Ammonium [periplasm] → Ammonium [cytosol] + Potassium [periplasm]
   Genes: CKW03_RS13500

104. Nickel transport out via antiport (periplasm) (NI2t4pp)
   Nickel [cytosol] + H+ [periplasm] + Potassium [periplasm] → H+ [cytosol] + Potassium [cytosol] + Nickel [periplasm]

105. L-threonine efflux transport via proton antiport (periplasm) (THRt2pp)
   L-Threonine [cytosol] + H+ [periplasm] → H+ [cytosol] + L-Threonine [periplasm]
   Genes: CKW03_RS06645

106. L-threonine reversible transport via proton symport (periplasm) (THRt2rpp)
   H+ [periplasm] + L-Threonine [periplasm] ⇌ H+ [cytosol] + L-Threonine [cytosol]